Cell cycle organisation > DNA replication > elongation > DNA polymerase alpha complex > primase component POLA4
Trochodendron aralioides, MapMan bin assignment (PLAZA 5.0)

Identifier: 13.2.3.1.4
Parent bin: Cell cycle organisation > DNA replication > elongation > DNA polymerase alpha complex

Genes assigned to this bin (1):
- TAR629G1063
